LOC_Os02g42585 targets (part 10 of 10)
Oryza sativa Japonica Group, PlantRegMap

Genes with the motif in their promoter, continued:
LOC_Os11g32280, LOC_Os11g32320, LOC_Os11g32360, LOC_Os11g32369, LOC_Os11g32380, LOC_Os11g32410, LOC_Os11g32440, LOC_Os11g32460, LOC_Os11g32520, LOC_Os11g32560, LOC_Os11g32580, LOC_Os11g32620, LOC_Os11g32630, LOC_Os11g32650, LOC_Os11g32720, LOC_Os11g32740, LOC_Os11g32759, LOC_Os11g32790, LOC_Os11g32820, LOC_Os11g32859, LOC_Os11g32930, LOC_Os11g32950, LOC_Os11g32990, LOC_Os11g33050, LOC_Os11g33134,
LOC_Os11g33160, LOC_Os11g33170, LOC_Os11g33180, LOC_Os11g33200, LOC_Os11g33210, LOC_Os11g33220, LOC_Os11g33270, LOC_Os11g33330, LOC_Os11g33440, LOC_Os11g33934, LOC_Os11g34120, LOC_Os11g34150, LOC_Os11g34200, LOC_Os11g34210, LOC_Os11g34220, LOC_Os11g34240, LOC_Os11g34280, LOC_Os11g34290, LOC_Os11g34320, LOC_Os11g34330, LOC_Os11g34340, LOC_Os11g34410, LOC_Os11g34420, LOC_Os11g34440, LOC_Os11g34450,
LOC_Os11g34480, LOC_Os11g34500, LOC_Os11g34540, LOC_Os11g34560, LOC_Os11g34600, LOC_Os11g34660, LOC_Os11g34700, LOC_Os11g34710, LOC_Os11g34730, LOC_Os11g34740, LOC_Os11g34750, LOC_Os11g34770, LOC_Os11g34810, LOC_Os11g34840, LOC_Os11g34860, LOC_Os11g34950, LOC_Os11g34960, LOC_Os11g34980, LOC_Os11g35050, LOC_Os11g35060, LOC_Os11g35070, LOC_Os11g35090, LOC_Os11g35100, LOC_Os11g35110, LOC_Os11g35240,
LOC_Os11g35300, LOC_Os11g35320, LOC_Os11g35340, LOC_Os11g35410, LOC_Os11g35430, LOC_Os11g35490, LOC_Os11g35540, LOC_Os11g35590, LOC_Os11g35600, LOC_Os11g35620, LOC_Os11g35650, LOC_Os11g35660, LOC_Os11g35680, LOC_Os11g35720, LOC_Os11g35762, LOC_Os11g35770, LOC_Os11g35790, LOC_Os11g35830, LOC_Os11g35870, LOC_Os11g35890, LOC_Os11g35900, LOC_Os11g35920, LOC_Os11g35930, LOC_Os11g35940, LOC_Os11g35970,
LOC_Os11g36010, LOC_Os11g36030, LOC_Os11g36050, LOC_Os11g36070, LOC_Os11g36170, LOC_Os11g36200, LOC_Os11g36210, LOC_Os11g36260, LOC_Os11g36270, LOC_Os11g36300, LOC_Os11g36350, LOC_Os11g36380, LOC_Os11g36430, LOC_Os11g36440, LOC_Os11g36450, LOC_Os11g36460, LOC_Os11g36480, LOC_Os11g36530, LOC_Os11g36570, LOC_Os11g36580, LOC_Os11g36600, LOC_Os11g36630, LOC_Os11g36660, LOC_Os11g36670, LOC_Os11g36700,
LOC_Os11g36740, LOC_Os11g36760, LOC_Os11g36800, LOC_Os11g36840, LOC_Os11g36870, LOC_Os11g36890, LOC_Os11g36900, LOC_Os11g36910, LOC_Os11g36930, LOC_Os11g36940, LOC_Os11g36980, LOC_Os11g37010, LOC_Os11g37050, LOC_Os11g37070, LOC_Os11g37080, LOC_Os11g37110, LOC_Os11g37130, LOC_Os11g37140, LOC_Os11g37190, LOC_Os11g37270, LOC_Os11g37290, LOC_Os11g37300, LOC_Os11g37330, LOC_Os11g37360, LOC_Os11g37370,
LOC_Os11g37400, LOC_Os11g37440, LOC_Os11g37480, LOC_Os11g37510, LOC_Os11g37540, LOC_Os11g37560, LOC_Os11g37610, LOC_Os11g37630, LOC_Os11g37660, LOC_Os11g37680, LOC_Os11g37710, LOC_Os11g37720, LOC_Os11g37810, LOC_Os11g37900, LOC_Os11g37910, LOC_Os11g37930, LOC_Os11g37980, LOC_Os11g37990, LOC_Os11g38020, LOC_Os11g38030, LOC_Os11g38040, LOC_Os11g38070, LOC_Os11g38100, LOC_Os11g38120, LOC_Os11g38130,
LOC_Os11g38140, LOC_Os11g38150, LOC_Os11g38170, LOC_Os11g38180, LOC_Os11g38280, LOC_Os11g38330, LOC_Os11g38350, LOC_Os11g38390, LOC_Os11g38400, LOC_Os11g38410, LOC_Os11g38430, LOC_Os11g38480, LOC_Os11g38510, LOC_Os11g38520, LOC_Os11g38540, LOC_Os11g38550, LOC_Os11g38590, LOC_Os11g38620, LOC_Os11g38630, LOC_Os11g38640, LOC_Os11g38670, LOC_Os11g38680, LOC_Os11g38710, LOC_Os11g38810, LOC_Os11g38830,
LOC_Os11g38850, LOC_Os11g38880, LOC_Os11g38910, LOC_Os11g38930, LOC_Os11g38959, LOC_Os11g38990, LOC_Os11g39030, LOC_Os11g39050, LOC_Os11g39060, LOC_Os11g39070, LOC_Os11g39079, LOC_Os11g39110, LOC_Os11g39120, LOC_Os11g39130, LOC_Os11g39220, LOC_Os11g39240, LOC_Os11g39260, LOC_Os11g39270, LOC_Os11g39300, LOC_Os11g39350, LOC_Os11g39360, LOC_Os11g39380, LOC_Os11g39390, LOC_Os11g39460, LOC_Os11g39550,
LOC_Os11g39568, LOC_Os11g39580, LOC_Os11g39600, LOC_Os11g39609, LOC_Os11g39618, LOC_Os11g39630, LOC_Os11g39640, LOC_Os11g39650, LOC_Os11g39660, LOC_Os11g39670, LOC_Os11g39690, LOC_Os11g39750, LOC_Os11g39760, LOC_Os11g39770, LOC_Os11g39780, LOC_Os11g39810, LOC_Os11g39820, LOC_Os11g39840, LOC_Os11g39860, LOC_Os11g39890, LOC_Os11g39940, LOC_Os11g40030, LOC_Os11g40060, LOC_Os11g40080, LOC_Os11g40140,
LOC_Os11g40200, LOC_Os11g40230, LOC_Os11g40249, LOC_Os11g40270, LOC_Os11g40300, LOC_Os11g40330, LOC_Os11g40350, LOC_Os11g40360, LOC_Os11g40390, LOC_Os11g40400, LOC_Os11g40420, LOC_Os11g40480, LOC_Os11g40490, LOC_Os11g40500, LOC_Os11g40520, LOC_Os11g40680, LOC_Os11g40740, LOC_Os11g40750, LOC_Os11g40760, LOC_Os11g40770, LOC_Os11g40790, LOC_Os11g40820, LOC_Os11g40960, LOC_Os11g41000, LOC_Os11g41090,
LOC_Os11g41130, LOC_Os11g41140, LOC_Os11g41150, LOC_Os11g41160, LOC_Os11g41210, LOC_Os11g41350, LOC_Os11g41540, LOC_Os11g41550, LOC_Os11g41560, LOC_Os11g41590, LOC_Os11g41610, LOC_Os11g41620, LOC_Os11g41700, LOC_Os11g41820, LOC_Os11g41830, LOC_Os11g41840, LOC_Os11g41860, LOC_Os11g41870, LOC_Os11g41920, LOC_Os11g41970, LOC_Os11g42000, LOC_Os11g42040, LOC_Os11g42050, LOC_Os11g42060, LOC_Os11g42130,
LOC_Os11g42270, LOC_Os11g42280, LOC_Os11g42290, LOC_Os11g42300, LOC_Os11g42310, LOC_Os11g42400, LOC_Os11g42410, LOC_Os11g42420, LOC_Os11g42450, LOC_Os11g42490, LOC_Os11g42670, LOC_Os11g42690, LOC_Os11g42740, LOC_Os11g42760, LOC_Os11g42810, LOC_Os11g42850, LOC_Os11g42860, LOC_Os11g42910, LOC_Os11g43000, LOC_Os11g43040, LOC_Os11g43130, LOC_Os11g43170, LOC_Os11g43220, LOC_Os11g43240, LOC_Os11g43310,
LOC_Os11g43330, LOC_Os11g43430, LOC_Os11g43440, LOC_Os11g43450, LOC_Os11g43530, LOC_Os11g43540, LOC_Os11g43550, LOC_Os11g43580, LOC_Os11g43600, LOC_Os11g43610, LOC_Os11g43620, LOC_Os11g43640, LOC_Os11g43650, LOC_Os11g43720, LOC_Os11g43760, LOC_Os11g43770, LOC_Os11g43820, LOC_Os11g43910, LOC_Os11g43920, LOC_Os11g43934, LOC_Os11g43960, LOC_Os11g44000, LOC_Os11g44030, LOC_Os11g44084, LOC_Os11g44200,
LOC_Os11g44260, LOC_Os11g44350, LOC_Os11g44390, LOC_Os11g44430, LOC_Os11g44470, LOC_Os11g44490, LOC_Os11g44500, LOC_Os11g44510, LOC_Os11g44520, LOC_Os11g44530, LOC_Os11g44540, LOC_Os11g44550, LOC_Os11g44560, LOC_Os11g44700, LOC_Os11g44780, LOC_Os11g44790, LOC_Os11g44880, LOC_Os11g44900, LOC_Os11g44980, LOC_Os11g45030, LOC_Os11g45120, LOC_Os11g45140, LOC_Os11g45200, LOC_Os11g45220, LOC_Os11g45250,
LOC_Os11g45260, LOC_Os11g45270, LOC_Os11g45290, LOC_Os11g45295, LOC_Os11g45380, LOC_Os11g45410, LOC_Os11g45420, LOC_Os11g45430, LOC_Os11g45560, LOC_Os11g45570, LOC_Os11g45580, LOC_Os11g45590, LOC_Os11g45660, LOC_Os11g45680, LOC_Os11g45940, LOC_Os11g46010, LOC_Os11g46150, LOC_Os11g46180, LOC_Os11g46220, LOC_Os11g46250, LOC_Os11g46300, LOC_Os11g46820, LOC_Os11g46850, LOC_Os11g46990, LOC_Os11g47060,
LOC_Os11g47080, LOC_Os11g47200, LOC_Os11g47250, LOC_Os11g47260, LOC_Os11g47360, LOC_Os11g47370, LOC_Os11g47430, LOC_Os11g47436, LOC_Os11g47441, LOC_Os11g47442, LOC_Os11g47443, LOC_Os11g47480, LOC_Os11g47494, LOC_Os11g47660, LOC_Os11g47680, LOC_Os11g47690, LOC_Os11g47750, LOC_Os11g47760, LOC_Os11g47800, LOC_Os11g47830, LOC_Os11g47850, LOC_Os11g47860, LOC_Os11g47870, LOC_Os11g47950, LOC_Os11g48010,
LOC_Os11g48030, LOC_Os11g48064, LOC_Os11g48100, LOC_Os12g01010, LOC_Os12g01020, LOC_Os12g01030, LOC_Os12g01090, LOC_Os12g01100, LOC_Os12g01110, LOC_Os12g01150, LOC_Os12g01180, LOC_Os12g01220, LOC_Os12g01230, LOC_Os12g01250, LOC_Os12g01260, LOC_Os12g01350, LOC_Os12g01420, LOC_Os12g01430, LOC_Os12g01540, LOC_Os12g01574, LOC_Os12g01580, LOC_Os12g01640, LOC_Os12g01690, LOC_Os12g01700, LOC_Os12g01750,
LOC_Os12g01760, LOC_Os12g01810, LOC_Os12g01820, LOC_Os12g01870, LOC_Os12g01880, LOC_Os12g01910, LOC_Os12g01916, LOC_Os12g01922, LOC_Os12g01940, LOC_Os12g01950, LOC_Os12g01960, LOC_Os12g01970, LOC_Os12g02050, LOC_Os12g02090, LOC_Os12g02094, LOC_Os12g02180, LOC_Os12g02380, LOC_Os12g02430, LOC_Os12g02550, LOC_Os12g02660, LOC_Os12g02700, LOC_Os12g02710, LOC_Os12g02750, LOC_Os12g02770, LOC_Os12g02790,
LOC_Os12g02810, LOC_Os12g02880, LOC_Os12g02930, LOC_Os12g02940, LOC_Os12g02950, LOC_Os12g03010, LOC_Os12g03090, LOC_Os12g03094, LOC_Os12g03130, LOC_Os12g03170, LOC_Os12g03190, LOC_Os12g03270, LOC_Os12g03370, LOC_Os12g03440, LOC_Os12g03450, LOC_Os12g03540, LOC_Os12g03580, LOC_Os12g03601, LOC_Os12g03610, LOC_Os12g03700, LOC_Os12g03710, LOC_Os12g03750, LOC_Os12g03760, LOC_Os12g03790, LOC_Os12g03870,
LOC_Os12g03880, LOC_Os12g03990, LOC_Os12g04000, LOC_Os12g04080, LOC_Os12g04090, LOC_Os12g04130, LOC_Os12g04160, LOC_Os12g04170, LOC_Os12g04200, LOC_Os12g04210, LOC_Os12g04230, LOC_Os12g04380, LOC_Os12g04390, LOC_Os12g04400, LOC_Os12g04424, LOC_Os12g04490, LOC_Os12g04520, LOC_Os12g04530, LOC_Os12g04540, LOC_Os12g04640, LOC_Os12g04690, LOC_Os12g04800, LOC_Os12g04850, LOC_Os12g04860, LOC_Os12g04880,
LOC_Os12g04910, LOC_Os12g04934, LOC_Os12g05030, LOC_Os12g05070, LOC_Os12g05180, LOC_Os12g05190, LOC_Os12g05220, LOC_Os12g05230, LOC_Os12g05240, LOC_Os12g05270, LOC_Os12g05280, LOC_Os12g05290, LOC_Os12g05340, LOC_Os12g05370, LOC_Os12g05394, LOC_Os12g05430, LOC_Os12g05470, LOC_Os12g05510, LOC_Os12g05580, LOC_Os12g05620, LOC_Os12g05640, LOC_Os12g05750, LOC_Os12g05760, LOC_Os12g05770, LOC_Os12g05810,
LOC_Os12g05890, LOC_Os12g05960, LOC_Os12g05980, LOC_Os12g06030, LOC_Os12g06060, LOC_Os12g06090, LOC_Os12g06120, LOC_Os12g06130, LOC_Os12g06190, LOC_Os12g06210, LOC_Os12g06220, LOC_Os12g06270, LOC_Os12g06290, LOC_Os12g06300, LOC_Os12g06380, LOC_Os12g06410, LOC_Os12g06420, LOC_Os12g06480, LOC_Os12g06500, LOC_Os12g06510, LOC_Os12g06550, LOC_Os12g06560, LOC_Os12g06570, LOC_Os12g06640, LOC_Os12g06650,
LOC_Os12g06670, LOC_Os12g06780, LOC_Os12g06790, LOC_Os12g06800, LOC_Os12g06860, LOC_Os12g06870, LOC_Os12g06910, LOC_Os12g06930, LOC_Os12g06940, LOC_Os12g06980, LOC_Os12g07010, LOC_Os12g07020, LOC_Os12g07050, LOC_Os12g07060, LOC_Os12g07120, LOC_Os12g07140, LOC_Os12g07170, LOC_Os12g07190, LOC_Os12g07200, LOC_Os12g07240, LOC_Os12g07340, LOC_Os12g07350, LOC_Os12g07380, LOC_Os12g07430, LOC_Os12g07450,
LOC_Os12g07470, LOC_Os12g07480, LOC_Os12g07490, LOC_Os12g07510, LOC_Os12g07530, LOC_Os12g07580, LOC_Os12g07590, LOC_Os12g07600, LOC_Os12g07620, LOC_Os12g07650, LOC_Os12g07680, LOC_Os12g07720, LOC_Os12g07730, LOC_Os12g07740, LOC_Os12g07790, LOC_Os12g07810, LOC_Os12g07820, LOC_Os12g07830, LOC_Os12g07850, LOC_Os12g07870, LOC_Os12g07874, LOC_Os12g07940, LOC_Os12g07960, LOC_Os12g07980, LOC_Os12g07990,
LOC_Os12g08010, LOC_Os12g08030, LOC_Os12g08050, LOC_Os12g08060, LOC_Os12g08140, LOC_Os12g08150, LOC_Os12g08160, LOC_Os12g08210, LOC_Os12g08220, LOC_Os12g08230, LOC_Os12g08270, LOC_Os12g08280, LOC_Os12g08390, LOC_Os12g08530, LOC_Os12g08600, LOC_Os12g08660, LOC_Os12g08680, LOC_Os12g08720, LOC_Os12g08740, LOC_Os12g08750, LOC_Os12g08760, LOC_Os12g08810, LOC_Os12g08820, LOC_Os12g08900, LOC_Os12g08980,
LOC_Os12g09010, LOC_Os12g09070, LOC_Os12g09080, LOC_Os12g09120, LOC_Os12g09140, LOC_Os12g09210, LOC_Os12g09230, LOC_Os12g09260, LOC_Os12g09280, LOC_Os12g09290, LOC_Os12g09330, LOC_Os12g09390, LOC_Os12g09470, LOC_Os12g09600, LOC_Os12g09610, LOC_Os12g09640, LOC_Os12g09710, LOC_Os12g09760, LOC_Os12g09780, LOC_Os12g09820, LOC_Os12g09850, LOC_Os12g10000, LOC_Os12g10100, LOC_Os12g10120, LOC_Os12g10150,
LOC_Os12g10160, LOC_Os12g10170, LOC_Os12g10180, LOC_Os12g10184, LOC_Os12g10200, LOC_Os12g10240, LOC_Os12g10290, LOC_Os12g10450, LOC_Os12g10480, LOC_Os12g10500, LOC_Os12g10510, LOC_Os12g10550, LOC_Os12g10640, LOC_Os12g10650, LOC_Os12g10690, LOC_Os12g10700, LOC_Os12g10760, LOC_Os12g10770, LOC_Os12g10810, LOC_Os12g10820, LOC_Os12g10850, LOC_Os12g10900, LOC_Os12g10960, LOC_Os12g10980, LOC_Os12g10990,
LOC_Os12g11010, LOC_Os12g11060, LOC_Os12g11070, LOC_Os12g11090, LOC_Os12g11220, LOC_Os12g11270, LOC_Os12g11360, LOC_Os12g11410, LOC_Os12g11440, LOC_Os12g11520, LOC_Os12g11530, LOC_Os12g11560, LOC_Os12g11620, LOC_Os12g11650, LOC_Os12g11670, LOC_Os12g11690, LOC_Os12g11710, LOC_Os12g11730, LOC_Os12g11750, LOC_Os12g11800, LOC_Os12g11830, LOC_Os12g11950, LOC_Os12g11980, LOC_Os12g12150, LOC_Os12g12280,
LOC_Os12g12300, LOC_Os12g12350, LOC_Os12g12360, LOC_Os12g12400, LOC_Os12g12410, LOC_Os12g12530, LOC_Os12g12540, LOC_Os12g12590, LOC_Os12g12610, LOC_Os12g12620, LOC_Os12g12630, LOC_Os12g12650, LOC_Os12g12664, LOC_Os12g12680, LOC_Os12g12740, LOC_Os12g12750, LOC_Os12g12765, LOC_Os12g12830, LOC_Os12g12860, LOC_Os12g12950, LOC_Os12g12960, LOC_Os12g12970, LOC_Os12g13030, LOC_Os12g13110, LOC_Os12g13120,
LOC_Os12g13130, LOC_Os12g13150, LOC_Os12g13174, LOC_Os12g13190, LOC_Os12g13295, LOC_Os12g13320, LOC_Os12g13370, LOC_Os12g13450, LOC_Os12g13460, LOC_Os12g13480, LOC_Os12g13500, LOC_Os12g13530, LOC_Os12g13540, LOC_Os12g13560, LOC_Os12g13600, LOC_Os12g13620, LOC_Os12g13720, LOC_Os12g13750, LOC_Os12g13760, LOC_Os12g13770, LOC_Os12g13780, LOC_Os12g13810, LOC_Os12g13824, LOC_Os12g13870, LOC_Os12g13880,
LOC_Os12g13950, LOC_Os12g13980, LOC_Os12g14000, LOC_Os12g14020, LOC_Os12g14030, LOC_Os12g14050, LOC_Os12g14059, LOC_Os12g14070, LOC_Os12g14080, LOC_Os12g14120, LOC_Os12g14126, LOC_Os12g14132, LOC_Os12g14140, LOC_Os12g14180, LOC_Os12g14250, LOC_Os12g14290, LOC_Os12g14320, LOC_Os12g14360, LOC_Os12g14390, LOC_Os12g14460, LOC_Os12g14490, LOC_Os12g14630, LOC_Os12g14720, LOC_Os12g14764, LOC_Os12g14830,
LOC_Os12g14840, LOC_Os12g14860, LOC_Os12g14870, LOC_Os12g15000, LOC_Os12g15180, LOC_Os12g15250, LOC_Os12g15400, LOC_Os12g15430, LOC_Os12g15450, LOC_Os12g15470, LOC_Os12g15490, LOC_Os12g15505, LOC_Os12g15520, LOC_Os12g15560, LOC_Os12g15590, LOC_Os12g15670, LOC_Os12g15690, LOC_Os12g15700, LOC_Os12g15750, LOC_Os12g15820, LOC_Os12g15860, LOC_Os12g15870, LOC_Os12g16000, LOC_Os12g16030, LOC_Os12g16040,
LOC_Os12g16130, LOC_Os12g16280, LOC_Os12g16300, LOC_Os12g16310, LOC_Os12g16320, LOC_Os12g16360, LOC_Os12g16440, LOC_Os12g16450, LOC_Os12g16460, LOC_Os12g16480, LOC_Os12g16490, LOC_Os12g16550, LOC_Os12g16610, LOC_Os12g16640, LOC_Os12g16650, LOC_Os12g16660, LOC_Os12g16730, LOC_Os12g16760, LOC_Os12g16790, LOC_Os12g16860, LOC_Os12g16910, LOC_Os12g16970, LOC_Os12g17010, LOC_Os12g17120, LOC_Os12g17130,
LOC_Os12g17170, LOC_Os12g17180, LOC_Os12g17230, LOC_Os12g17240, LOC_Os12g17250, LOC_Os12g17280, LOC_Os12g17290, LOC_Os12g17310, LOC_Os12g17400, LOC_Os12g17490, LOC_Os12g17560, LOC_Os12g17610, LOC_Os12g17680, LOC_Os12g17730, LOC_Os12g17804, LOC_Os12g17810, LOC_Os12g17830, LOC_Os12g17840, LOC_Os12g17850, LOC_Os12g17860, LOC_Os12g17890, LOC_Os12g18010, LOC_Os12g18080, LOC_Os12g18090, LOC_Os12g18100,
LOC_Os12g18130, LOC_Os12g18140, LOC_Os12g18170, LOC_Os12g18210, LOC_Os12g18250, LOC_Os12g18260, LOC_Os12g18340, LOC_Os12g18670, LOC_Os12g18729, LOC_Os12g18770, LOC_Os12g18790, LOC_Os12g18800, LOC_Os12g18990, LOC_Os12g19010, LOC_Os12g19110, LOC_Os12g19130, LOC_Os12g19140, LOC_Os12g19170, LOC_Os12g19230, LOC_Os12g19260, LOC_Os12g19285, LOC_Os12g19570, LOC_Os12g19660, LOC_Os12g19760, LOC_Os12g19830,
LOC_Os12g19840, LOC_Os12g19870, LOC_Os12g20000, LOC_Os12g20050, LOC_Os12g20090, LOC_Os12g20100, LOC_Os12g20144, LOC_Os12g20260, LOC_Os12g20290, LOC_Os12g20360, LOC_Os12g20380, LOC_Os12g20410, LOC_Os12g20460, LOC_Os12g21500, LOC_Os12g21550, LOC_Os12g21570, LOC_Os12g21580, LOC_Os12g21610, LOC_Os12g21660, LOC_Os12g21690, LOC_Os12g21710, LOC_Os12g21730, LOC_Os12g21740, LOC_Os12g21750, LOC_Os12g21784,
LOC_Os12g21798, LOC_Os12g21850, LOC_Os12g21860, LOC_Os12g21870, LOC_Os12g21920, LOC_Os12g21930, LOC_Os12g21940, LOC_Os12g21980, LOC_Os12g22000, LOC_Os12g22020, LOC_Os12g22270, LOC_Os12g22470, LOC_Os12g22510, LOC_Os12g22620, LOC_Os12g22640, LOC_Os12g22650, LOC_Os12g22660, LOC_Os12g22670, LOC_Os12g22680, LOC_Os12g22760, LOC_Os12g22780, LOC_Os12g22790, LOC_Os12g22900, LOC_Os12g22970, LOC_Os12g23110,
LOC_Os12g23130, LOC_Os12g23150, LOC_Os12g23160, LOC_Os12g23190, LOC_Os12g23210, LOC_Os12g23240, LOC_Os12g23260, LOC_Os12g23340, LOC_Os12g23350, LOC_Os12g23520, LOC_Os12g23530, LOC_Os12g23700, LOC_Os12g23720, LOC_Os12g23760, LOC_Os12g23780, LOC_Os12g23840, LOC_Os12g23930, LOC_Os12g23960, LOC_Os12g24050, LOC_Os12g24070, LOC_Os12g24130, LOC_Os12g24210, LOC_Os12g24240, LOC_Os12g24250, LOC_Os12g24270,
LOC_Os12g24310, LOC_Os12g24340, LOC_Os12g24480, LOC_Os12g24540, LOC_Os12g24590, LOC_Os12g24620, LOC_Os12g24630, LOC_Os12g24650, LOC_Os12g24659, LOC_Os12g24870, LOC_Os12g24970, LOC_Os12g25120, LOC_Os12g25190, LOC_Os12g25210, LOC_Os12g25240, LOC_Os12g25260, LOC_Os12g25350, LOC_Os12g25470, LOC_Os12g25530, LOC_Os12g25540, LOC_Os12g25700, LOC_Os12g25720, LOC_Os12g25760, LOC_Os12g25790, LOC_Os12g25810,
LOC_Os12g25820, LOC_Os12g25870, LOC_Os12g25950, LOC_Os12g25968, LOC_Os12g26010, LOC_Os12g26020, LOC_Os12g26040, LOC_Os12g26050, LOC_Os12g26090, LOC_Os12g26160, LOC_Os12g26190, LOC_Os12g26240, LOC_Os12g26270, LOC_Os12g26300, LOC_Os12g26350, LOC_Os12g26370, LOC_Os12g26430, LOC_Os12g26460, LOC_Os12g26470, LOC_Os12g26480, LOC_Os12g26540, LOC_Os12g26570, LOC_Os12g26650, LOC_Os12g26670, LOC_Os12g26700,
LOC_Os12g26760, LOC_Os12g26810, LOC_Os12g26875, LOC_Os12g26880, LOC_Os12g26950, LOC_Os12g26970, LOC_Os12g27020, LOC_Os12g27025, LOC_Os12g27030, LOC_Os12g27060, LOC_Os12g27070, LOC_Os12g27140, LOC_Os12g27180, LOC_Os12g27190, LOC_Os12g27280, LOC_Os12g27310, LOC_Os12g27320, LOC_Os12g27480, LOC_Os12g27500, LOC_Os12g27520, LOC_Os12g27530, LOC_Os12g27550, LOC_Os12g27840, LOC_Os12g27860, LOC_Os12g27980,
LOC_Os12g28020, LOC_Os12g28230, LOC_Os12g28250, LOC_Os12g28300, LOC_Os12g28360, LOC_Os12g28510, LOC_Os12g28520, LOC_Os12g28640, LOC_Os12g28659, LOC_Os12g28790, LOC_Os12g28820, LOC_Os12g28840, LOC_Os12g28860, LOC_Os12g28870, LOC_Os12g28930, LOC_Os12g28960, LOC_Os12g29100, LOC_Os12g29140, LOC_Os12g29150, LOC_Os12g29190, LOC_Os12g29230, LOC_Os12g29240, LOC_Os12g29300, LOC_Os12g29330, LOC_Os12g29350,
LOC_Os12g29420, LOC_Os12g29430, LOC_Os12g29480, LOC_Os12g29500, LOC_Os12g29560, LOC_Os12g29610, LOC_Os12g29620, LOC_Os12g29650, LOC_Os12g29660, LOC_Os12g29670, LOC_Os12g29750, LOC_Os12g29830, LOC_Os12g29920, LOC_Os12g29960, LOC_Os12g29970, LOC_Os12g30020, LOC_Os12g30060, LOC_Os12g30150, LOC_Os12g30200, LOC_Os12g30350, LOC_Os12g30380, LOC_Os12g30410, LOC_Os12g30430, LOC_Os12g30490, LOC_Os12g30500,
LOC_Os12g30540, LOC_Os12g30550, LOC_Os12g30555, LOC_Os12g30560, LOC_Os12g30580, LOC_Os12g30610, LOC_Os12g30620, LOC_Os12g30630, LOC_Os12g30940, LOC_Os12g30950, LOC_Os12g30990, LOC_Os12g31020, LOC_Os12g31080, LOC_Os12g31090, LOC_Os12g31130, LOC_Os12g31210, LOC_Os12g31260, LOC_Os12g31270, LOC_Os12g31290, LOC_Os12g31320, LOC_Os12g31370, LOC_Os12g31380, LOC_Os12g31420, LOC_Os12g31430, LOC_Os12g31440,
LOC_Os12g31460, LOC_Os12g31470, LOC_Os12g31480, LOC_Os12g31490, LOC_Os12g31520, LOC_Os12g31560, LOC_Os12g31640, LOC_Os12g31650, LOC_Os12g31660, LOC_Os12g31670, LOC_Os12g31690, LOC_Os12g31790, LOC_Os12g31800, LOC_Os12g31810, LOC_Os12g31820, LOC_Os12g31830, LOC_Os12g31880, LOC_Os12g32020, LOC_Os12g32050, LOC_Os12g32060, LOC_Os12g32080, LOC_Os12g32120, LOC_Os12g32170, LOC_Os12g32200, LOC_Os12g32210,
LOC_Os12g32230, LOC_Os12g32240, LOC_Os12g32250, LOC_Os12g32280, LOC_Os12g32284, LOC_Os12g32300, LOC_Os12g32330, LOC_Os12g32370, LOC_Os12g32374, LOC_Os12g32380, LOC_Os12g32499, LOC_Os12g32520, LOC_Os12g32530, LOC_Os12g32544, LOC_Os12g32610, LOC_Os12g32630, LOC_Os12g32650, LOC_Os12g32700, LOC_Os12g32730, LOC_Os12g32750, LOC_Os12g32800, LOC_Os12g32820, LOC_Os12g32930, LOC_Os12g32940, LOC_Os12g32950,
LOC_Os12g32960, LOC_Os12g32970, LOC_Os12g32986, LOC_Os12g33010, LOC_Os12g33030, LOC_Os12g33050, LOC_Os12g33060, LOC_Os12g33070, LOC_Os12g33080, LOC_Os12g33160, LOC_Os12g33170, LOC_Os12g33240, LOC_Os12g33250, LOC_Os12g33289, LOC_Os12g33320, LOC_Os12g33415, LOC_Os12g33460, LOC_Os12g33580, LOC_Os12g33670, LOC_Os12g33820, LOC_Os12g34120, LOC_Os12g34170, LOC_Os12g34200, LOC_Os12g34260, LOC_Os12g34270,
LOC_Os12g34280, LOC_Os12g34290, LOC_Os12g34300, LOC_Os12g34330, LOC_Os12g34360, LOC_Os12g34380, LOC_Os12g34419, LOC_Os12g34500, LOC_Os12g34630, LOC_Os12g34670, LOC_Os12g34790, LOC_Os12g34796, LOC_Os12g34802, LOC_Os12g34820, LOC_Os12g34830, LOC_Os12g34840, LOC_Os12g34850, LOC_Os12g34854, LOC_Os12g34860, LOC_Os12g34874, LOC_Os12g34920, LOC_Os12g34970, LOC_Os12g34980, LOC_Os12g35010, LOC_Os12g35020,
LOC_Os12g35030, LOC_Os12g35040, LOC_Os12g35050, LOC_Os12g35070, LOC_Os12g35080, LOC_Os12g35090, LOC_Os12g35120, LOC_Os12g35180, LOC_Os12g35220, LOC_Os12g35230, LOC_Os12g35250, LOC_Os12g35260, LOC_Os12g35270, LOC_Os12g35280, LOC_Os12g35310, LOC_Os12g35360, LOC_Os12g35390, LOC_Os12g35450, LOC_Os12g35480, LOC_Os12g35490, LOC_Os12g35550, LOC_Os12g35580, LOC_Os12g35640, LOC_Os12g35650, LOC_Os12g35710,
LOC_Os12g35750, LOC_Os12g35850, LOC_Os12g35890, LOC_Os12g35900, LOC_Os12g35910, LOC_Os12g35920, LOC_Os12g35970, LOC_Os12g35980, LOC_Os12g35990, LOC_Os12g36000, LOC_Os12g36020, LOC_Os12g36030, LOC_Os12g36050, LOC_Os12g36110, LOC_Os12g36130, LOC_Os12g36160, LOC_Os12g36170, LOC_Os12g36180, LOC_Os12g36250, LOC_Os12g36260, LOC_Os12g36320, LOC_Os12g36360, LOC_Os12g36370, LOC_Os12g36480, LOC_Os12g36520,
LOC_Os12g36550, LOC_Os12g36620, LOC_Os12g36640, LOC_Os12g36710, LOC_Os12g36730, LOC_Os12g36735, LOC_Os12g36740, LOC_Os12g36750, LOC_Os12g36770, LOC_Os12g36780, LOC_Os12g36800, LOC_Os12g36810, LOC_Os12g36820, LOC_Os12g36930, LOC_Os12g36950, LOC_Os12g36960, LOC_Os12g36980, LOC_Os12g37080, LOC_Os12g37110, LOC_Os12g37120, LOC_Os12g37130, LOC_Os12g37160, LOC_Os12g37200, LOC_Os12g37210, LOC_Os12g37230,
LOC_Os12g37250, LOC_Os12g37380, LOC_Os12g37400, LOC_Os12g37430, LOC_Os12g37450, LOC_Os12g37480, LOC_Os12g37490, LOC_Os12g37519, LOC_Os12g37530, LOC_Os12g37610, LOC_Os12g37620, LOC_Os12g37630, LOC_Os12g37640, LOC_Os12g37660, LOC_Os12g37669, LOC_Os12g37710, LOC_Os12g37720, LOC_Os12g37730, LOC_Os12g37740, LOC_Os12g37790, LOC_Os12g37800, LOC_Os12g37850, LOC_Os12g37870, LOC_Os12g37890, LOC_Os12g37920,
LOC_Os12g37960, LOC_Os12g37980, LOC_Os12g38000, LOC_Os12g38100, LOC_Os12g38110, LOC_Os12g38120, LOC_Os12g38130, LOC_Os12g38140, LOC_Os12g38180, LOC_Os12g38220, LOC_Os12g38230, LOC_Os12g38300, LOC_Os12g38310, LOC_Os12g38330, LOC_Os12g38370, LOC_Os12g38420, LOC_Os12g38430, LOC_Os12g38450, LOC_Os12g38460, LOC_Os12g38490, LOC_Os12g38520, LOC_Os12g38540, LOC_Os12g38550, LOC_Os12g38560, LOC_Os12g38590,
LOC_Os12g38610, LOC_Os12g38630, LOC_Os12g38650, LOC_Os12g38660, LOC_Os12g38670, LOC_Os12g38680, LOC_Os12g38700, LOC_Os12g38730, LOC_Os12g38790, LOC_Os12g38820, LOC_Os12g38830, LOC_Os12g38850, LOC_Os12g38880, LOC_Os12g38890, LOC_Os12g38980, LOC_Os12g38990, LOC_Os12g39010, LOC_Os12g39030, LOC_Os12g39070, LOC_Os12g39080, LOC_Os12g39130, LOC_Os12g39150, LOC_Os12g39170, LOC_Os12g39200, LOC_Os12g39230,
LOC_Os12g39240, LOC_Os12g39250, LOC_Os12g39340, LOC_Os12g39350, LOC_Os12g39370, LOC_Os12g39460, LOC_Os12g39520, LOC_Os12g39630, LOC_Os12g39640, LOC_Os12g39650, LOC_Os12g39670, LOC_Os12g39750, LOC_Os12g39830, LOC_Os12g39840, LOC_Os12g39860, LOC_Os12g39870, LOC_Os12g39910, LOC_Os12g39950, LOC_Os12g39970, LOC_Os12g39990, LOC_Os12g40030, LOC_Os12g40115, LOC_Os12g40130, LOC_Os12g40180, LOC_Os12g40260,
LOC_Os12g40279, LOC_Os12g40380, LOC_Os12g40390, LOC_Os12g40440, LOC_Os12g40460, LOC_Os12g40470, LOC_Os12g40490, LOC_Os12g40500, LOC_Os12g40520, LOC_Os12g40530, LOC_Os12g40540, LOC_Os12g40550, LOC_Os12g40560, LOC_Os12g40619, LOC_Os12g40670, LOC_Os12g40680, LOC_Os12g40710, LOC_Os12g40750, LOC_Os12g40770, LOC_Os12g40774, LOC_Os12g40780, LOC_Os12g40790, LOC_Os12g40810, LOC_Os12g40830, LOC_Os12g40850,
LOC_Os12g40860, LOC_Os12g40880, LOC_Os12g40930, LOC_Os12g40950, LOC_Os12g40960, LOC_Os12g40970, LOC_Os12g41000, LOC_Os12g41150, LOC_Os12g41190, LOC_Os12g41210, LOC_Os12g41240, LOC_Os12g41260, LOC_Os12g41270, LOC_Os12g41300, LOC_Os12g41310, LOC_Os12g41320, LOC_Os12g41340, LOC_Os12g41360, LOC_Os12g41370, LOC_Os12g41380, LOC_Os12g41400, LOC_Os12g41430, LOC_Os12g41460, LOC_Os12g41480, LOC_Os12g41540,
LOC_Os12g41550, LOC_Os12g41570, LOC_Os12g41610, LOC_Os12g41620, LOC_Os12g41630, LOC_Os12g41634, LOC_Os12g41670, LOC_Os12g41715, LOC_Os12g41720, LOC_Os12g41740, LOC_Os12g41830, LOC_Os12g41850, LOC_Os12g41880, LOC_Os12g41890, LOC_Os12g41900, LOC_Os12g41920, LOC_Os12g41930, LOC_Os12g41956, LOC_Os12g41962, LOC_Os12g41970, LOC_Os12g41990, LOC_Os12g42000, LOC_Os12g42010, LOC_Os12g42044, LOC_Os12g42060,
LOC_Os12g42070, LOC_Os12g42090, LOC_Os12g42120, LOC_Os12g42140, LOC_Os12g42150, LOC_Os12g42160, LOC_Os12g42170, LOC_Os12g42180, LOC_Os12g42210, LOC_Os12g42230, LOC_Os12g42260, LOC_Os12g42284, LOC_Os12g42290, LOC_Os12g42340, LOC_Os12g42370, LOC_Os12g42440, LOC_Os12g42480, LOC_Os12g42530, LOC_Os12g42540, LOC_Os12g42560, LOC_Os12g42590, LOC_Os12g42620, LOC_Os12g42640, LOC_Os12g42650, LOC_Os12g42660,
LOC_Os12g42670, LOC_Os12g42690, LOC_Os12g42720, LOC_Os12g42730, LOC_Os12g42790, LOC_Os12g42800, LOC_Os12g42810, LOC_Os12g42820, LOC_Os12g42830, LOC_Os12g42840, LOC_Os12g42870, LOC_Os12g42910, LOC_Os12g42920, LOC_Os12g42930, LOC_Os12g42950, LOC_Os12g42960, LOC_Os12g43060, LOC_Os12g43100, LOC_Os12g43120, LOC_Os12g43140, LOC_Os12g43200, LOC_Os12g43330, LOC_Os12g43370, LOC_Os12g43400, LOC_Os12g43450,
LOC_Os12g43480, LOC_Os12g43500, LOC_Os12g43570, LOC_Os12g43580, LOC_Os12g43590, LOC_Os12g43600, LOC_Os12g43610, LOC_Os12g43620, LOC_Os12g43680, LOC_Os12g43700, LOC_Os12g43710, LOC_Os12g43730, LOC_Os12g43760, LOC_Os12g43790, LOC_Os12g43820, LOC_Os12g43830, LOC_Os12g43860, LOC_Os12g43870, LOC_Os12g43890, LOC_Os12g43900, LOC_Os12g43910, LOC_Os12g44120, LOC_Os12g44140, LOC_Os12g44160, LOC_Os12g44280,
LOC_Os12g44320, MAGO2, MHZ4, NAP1;1, NINJA4, OsSPO11B, P58B, RPL7A-1, SNL6, SPO11-3, TIP5;1, WRKY51, wsl6, wsl8
